Ethanolamine degradation in Janthinobacterium svalbardense

Class: Amine and polyamine degradation. Proteins placed by automatic annotation (unreviewed entries).

Member: ethanolamine ammonia-lyase (EC 4.3.1.7). Genes: eutB (CNX70_24810, A0A290X2B4), eutC (CNX70_24790, A0A290X4J0)
  ethanolamine = acetaldehyde + NH4(+) [RHEA:15313]
